Oxidative phosphorylation in Pontibacillus litoralis JSM 072002

Class: Energy metabolism. Proteins placed by automatic annotation (unreviewed entries).

Member: cytochrome-c oxidase (EC 7.1.1.9). Genes: N784_07875 (A0A0A5GBV7)
  4 Fe(II)-[cytochrome c] + O2 + 8 H(+)(in) = 4 Fe(III)-[cytochrome c] + 2 H2O + 4 H(+)(out) [RHEA:11436]
Member. Genes: N784_00150 (A0A0A5GC69)
  2 a quinol + O2 = 2 a quinone + 2 H2O [RHEA:55376]
